Glutamine biosynthesis in Aliamphritea ceti KCTC 42154

Genome GCF_024347215.1 (Gammaproteobacteria); 6 of 6 orthologous groups present.

- GdhA, Glutamate dehydrogenase (COG0334; EC 1.4.1.2;EC 1.4.1.4): OCU49_RS05820 (WP_261844038.1, 348 aa), OCU49_RS16605 (WP_261841672.1, 349 aa)
  L-glutamate + NAD(+) + H2O = 2-oxoglutarate + NH4(+) + NADH + H(+); L-glutamate + NADP(+) + H2O = 2-oxoglutarate + NH4(+) + NADPH + H(+)
- GlnA, Glutamine synthetase (COG0174; EC 6.3.1.2): OCU49_RS07570 (WP_261844375.1, 447 aa), OCU49_RS07895 (WP_261844434.1, 454 aa), OCU49_RS10090 (WP_261844854.1, 457 aa), OCU49_RS18955 (WP_261842114.1, 467 aa), OCU49_RS22595 (WP_261842775.1, 461 aa)
  L-glutamate + NH4(+) + ATP = L-glutamine + ADP + phosphate + H(+)
- GltB1, Glutamate synthase domain 1 (COG0067; EC 1.4.1.13): OCU49_RS02990 (WP_261843548.1, 1484 aa)
  2 L-glutamate + NADP(+) = L-glutamine + 2-oxoglutarate + NADPH + H(+)
- GltB2, Glutamate synthase domain 2 (COG0069; EC 1.4.1.13): OCU49_RS01680 (WP_261843299.1, 536 aa), OCU49_RS02990 (WP_261843548.1, 1484 aa), OCU49_RS23190 (WP_261842883.1, 496 aa)
  2 L-glutamate + NADP(+) = L-glutamine + 2-oxoglutarate + NADPH + H(+)
- GltB3, Glutamate synthase domain 3 (COG0070; EC 1.4.1.13): OCU49_RS02990 (WP_261843548.1, 1484 aa)
  2 L-glutamate + NADP(+) = L-glutamine + 2-oxoglutarate + NADPH + H(+)
- GltD, NADPH-dependent glutamate synthase small chain (COG0493; EC 1.4.1.13): OCU49_RS02995 (WP_261843549.1, 473 aa), OCU49_RS13935 (WP_261841173.1, 688 aa)
  2 L-glutamate + NADP(+) = L-glutamine + 2-oxoglutarate + NADPH + H(+)
